Urea cycle in Paracidovorax valerianellae

Class: Nitrogen metabolism. Proteins placed by automatic annotation (unreviewed entries).

Sub-pathway: L-ornithine and urea from L-arginine
Step 1 of 1: arginase (EC 3.5.3.1). Genes: SAMN05192589_10927 (A0A1G6XIK0)
  L-arginine + H2O = urea + L-ornithine [RHEA:20569]
